Organism: Homo sapiens

Components:
SPAG9 (C-Jun-amino-terminal kinase-interacting protein 4, UniProt O60271)
SMCO1 (Single-pass membrane and coiled-coil domain-containing protein 1, UniProt Q147U7)
MREG (Melanoregulin, UniProt Q8N565)

hu.MAP: huMAP3_04083.1
Evidence: machine learning method evidence used in automatic assertion (ECO:0008004)

Complex: Predicted complex MREG-SMCO1-SPAG9
Complex Portal accession: CPX-24205